Base excision repair - Minwuia sp. contig_746
KEGG pathway minw03410
Organism: Minwuia sp. contig_746 (Prokaryotes > Bacteria > Alphaproteobacteria > Minwuia)
The steps and any description are KEGG's general ones. This genome's genes are matched to them by orthology.
Only part of this genome's gene assignments is listed here.
Class: Genetic Information Processing > Replication and repair

[Genes]
- ligA (ACMVY4_09540): DNA ligase (NAD+) [K01972; EC 6.5.1.2]
- polA (ACMVY4_17290): DNA polymerase I [K02335; EC 2.7.7.7]
- mutY (ACMVY4_02015): A/G-specific adenine glycosylase [K03575; EC 3.2.2.31]
- recJ (ACMVY4_15595): single-stranded-DNA-specific exonuclease [K07462; EC 3.1.-.-]
- mutM (ACMVY4_20765): formamidopyrimidine-DNA glycosylase [K10563; EC 3.2.2.23, 4.2.99.18]
